Pathway: Galactose metabolism - Actinosynnema pretiosum
KEGG pathway apre00052
Organism: Actinosynnema pretiosum (Prokaryotes > Bacteria > Actinomycetota > Actinosynnema)
The steps and any description are KEGG's general ones. This genome's genes are matched to them by orthology.
Class: Metabolism > Carbohydrate metabolism

Galactose degradation, Leloir pathway, galactose => alpha-D-glucose-1P (module M00632, complete in this genome)
1. D-Galactose <=> alpha-D-Galactose (R10619, EC 5.1.3.3). Catalysed by aldose 1-epimerase: CNX65_02655.
2. alpha-D-Galactose => alpha-D-Galactose 1-phosphate. ATP + alpha-D-Galactose <=> ADP + alpha-D-Galactose 1-phosphate (R01092, EC 2.7.1.6). Catalysed by galactokinase: galK (CNX65_07270).
3. alpha-D-Galactose 1-phosphate + UDP-glucose <=> UDP-alpha-D-galactose + D-Glucose 1-phosphate. UDP-glucose + alpha-D-Galactose 1-phosphate <=> D-Glucose 1-phosphate + UDP-alpha-D-galactose (R00955, EC 2.7.7.12). Catalysed by UDPglucose--hexose-1-phosphate uridylyltransferase: galT (CNX65_03080).
4. UDP-alpha-D-galactose <=> UDP-glucose. UDP-glucose <=> UDP-alpha-D-galactose (R00291, EC 5.1.3.2). Catalysed by UDP-glucose 4-epimerase: CNX65_00800, galE (CNX65_07260), CNX65_13215, galE (CNX65_14240), CNX65_33220.

Further reactions
- UDP-alpha-D-galactose <=> UDP-alpha-D-galactofuranose (R00505, EC 5.4.99.9). Catalysed by UDP-galactopyranose mutase: glf (CNX65_00650).
- D-Tagatose 6-phosphate <=> D-Tagatose 1,6-bisphosphate. D-Tagatose 6-phosphate + ATP <=> D-Tagatose 1,6-bisphosphate + ADP (R03236, EC 2.7.1.11). Catalysed by ATP-dependent phosphofructokinase / diphosphate-dependent phosphofructokinase: CNX65_06910.
- Lactose => alpha-D-Glucose + D-Galactose. Lactose + H2O <=> alpha-D-Glucose + D-Galactose (R01678, EC 3.2.1.23). Catalysed by beta-galactosidase: CNX65_23120.
- alpha-D-Glucose <=> alpha-D-Glucose 6-phosphate. ATP + alpha-D-Glucose <=> ADP + alpha-D-Glucose 6-phosphate (R01786, EC 2.7.1.2). Catalysed by glucokinase: CNX65_06885, CNX65_34210, CNX65_34595.
- Galactan => D-Galactose. Galactan + H2O <=> D-Galactose + Galactan (R01105, EC 3.2.1.23). Catalysed by beta-galactosidase: CNX65_23120; beta-galactosidase: CNX65_03070, CNX65_09870, CNX65_11095, CNX65_13075.
- alpha-D-Galactosyl-(1->3)-1D-myo-inositol <=> D-Galactose + myo-Inositol. alpha-D-Galactosyl-(1->3)-1D-myo-inositol + H2O <=> myo-Inositol + D-Galactose (R01194, EC 3.2.1.22). Catalysed by alpha-galactosidase: CNX65_05250, CNX65_08320, CNX65_15740, CNX65_18980, CNX65_30440.
- Raffinose => Sucrose. Raffinose + H2O <=> D-Galactose + Sucrose (R01103, EC 3.2.1.22). Catalysed by alpha-galactosidase: CNX65_05250, CNX65_08320, CNX65_15740, CNX65_18980, CNX65_30440.
- Sucrose => D-Glucose + D-Fructose. Sucrose + H2O <=> D-Fructose + D-Glucose (R00801, EC 3.2.1.10, 3.2.1.20). Catalysed by oligo-1,6-glucosidase: CNX65_15165; alpha-glucosidase: CNX65_05655.
- Melibiose => D-Galactose + D-Glucose. Melibiose + H2O <=> D-Galactose + D-Glucose (R01101, EC 3.2.1.22). Catalysed by alpha-galactosidase: CNX65_05250, CNX65_08320, CNX65_15740, CNX65_18980, CNX65_30440.
- Stachyose => D-Galactose + Raffinose. Stachyose + H2O <=> Raffinose + D-Galactose (R03634, EC 3.2.1.22). Catalysed by alpha-galactosidase: CNX65_05250, CNX65_08320, CNX65_15740, CNX65_18980, CNX65_30440.
- D-Gal alpha 1->6D-Gal alpha 1->6D-Glucose => Melibiose + D-Galactose. D-Gal alpha 1->6D-Gal alpha 1->6D-Glucose + H2O <=> D-Galactose + Melibiose (R05549, EC 3.2.1.22). Catalysed by alpha-galactosidase: CNX65_05250, CNX65_08320, CNX65_15740, CNX65_18980, CNX65_30440.
- D-Glucose 1-phosphate <=> UDP-glucose. UTP + D-Glucose 1-phosphate <=> Diphosphate + UDP-glucose (R00289, EC 2.7.7.9). Catalysed by UTP--glucose-1-phosphate uridylyltransferase: CNX65_03115.
- 3-beta-D-Galactosyl-sn-glycerol <=> Glycerol + D-Galactose. 3-beta-D-Galactosyl-sn-glycerol + H2O <=> D-Galactose + Glycerol (R01104, EC 3.2.1.22). Catalysed by alpha-galactosidase: CNX65_05250, CNX65_08320, CNX65_15740, CNX65_18980, CNX65_30440.
- Epimelibiose <=> D-Mannose + D-Galactose. Epimelibiose + H2O <=> D-Mannose + D-Galactose (R01329, EC 3.2.1.22). Catalysed by alpha-galactosidase: CNX65_05250, CNX65_08320, CNX65_15740, CNX65_18980, CNX65_30440.
- Melibiitol <=> D-Sorbitol + D-Galactose. Melibiitol + H2O <=> D-Sorbitol + D-Galactose (R02926, EC 3.2.1.22). Catalysed by alpha-galactosidase: CNX65_05250, CNX65_08320, CNX65_15740, CNX65_18980, CNX65_30440.

Compounds on the reference map, across all species
UDP-glucose; D-Glucose; UDP-alpha-D-galactose; D-Fructose 6-phosphate; Sucrose; D-Fructose; D-Glucose 1-phosphate; Glycerone phosphate; Glycerol; D-Glyceraldehyde 3-phosphate; D-Galactose; myo-Inositol; D-Mannose; Lactose; alpha-D-Glucose; alpha-D-Galactose 1-phosphate; Raffinose; D-Glyceraldehyde; alpha-D-Glucose 6-phosphate; D-Sorbitol; D-Tagatose; D-Galactonate; alpha-D-Galactose; D-Tagatose 6-phosphate; D-Galactose 6-phosphate; N-Acetyl-D-galactosamine; 2-Dehydro-3-deoxy-D-galactonate; alpha-D-Galactosyl-(1->3)-1D-myo-inositol; 2-Dehydro-3-deoxy-6-phospho-D-galactonate; Stachyose; Galactitol; D-Galactosamine; D-Galactono-1,5-lactone; D-Galactono-1,4-lactone; UDP-alpha-D-galactofuranose; D-Tagatose 1,6-bisphosphate; Lactose 6'-phosphate; Melibiitol; Epimelibiose; 3-beta-D-Galactosyl-sn-glycerol; Melibiose; D-Gal alpha 1->6D-Gal alpha 1->6D-Glucose; Galactan; Galactitol 1-phosphate; N-Acetyl-D-galactosamine 6-phosphate; D-Galactosamine 6-phosphate

Modules complete in this genome
- Galactose degradation, Leloir pathway, galactose => alpha-D-glucose-1P (M00632)
- UDP-Gal biosynthesis, Gal => UDP-Gal (M00554)
- UDP-Galf biosynthesis, UDP-Glc => UDP-Galf (M01004)

Related pathways
- Glycolysis / Gluconeogenesis; Pentose phosphate pathway; Pentose and glucuronate interconversions; Fructose and mannose metabolism; Amino sugar and nucleotide sugar metabolism
